Organism: Thioalbus denitrificans. Proteins placed by automatic annotation (unreviewed entries).

Sub-pathway: 2-hydroxy-3-oxobutyl phosphate from D-ribulose 5-phosphate
Step 1 of 1: 3,4-dihydroxy-2-butanone-4-phosphate synthase (EC 4.1.99.12). Genes: ribB (DFQ59_10722, A0A369C305), ribB (DFQ59_101896, A0A369CI32)
  D-ribulose 5-phosphate = (2S)-2-hydroxy-3-oxobutyl phosphate + formate + H(+) [RHEA:18457]

Sub-pathway: 5-amino-6-(D-ribitylamino)uracil from GTP
Step 2 of 4: diaminohydroxyphosphoribosylaminopyrimidine deaminase (EC 3.5.4.26); 5-amino-6-(5-phosphoribosylamino)uracil reductase (EC 1.1.1.193). Genes: DFQ59_10720 (A0A369C6P0)
  2,5-diamino-6-hydroxy-4-(5-phosphoribosylamino)-pyrimidine + H2O + H(+) = 5-amino-6-(5-phospho-D-ribosylamino)uracil + NH4(+) [RHEA:21868]
  5-amino-6-(5-phospho-D-ribitylamino)uracil + NADP(+) = 5-amino-6-(5-phospho-D-ribosylamino)uracil + NADPH + H(+) [RHEA:17845]

Sub-pathway: riboflavin from 2-hydroxy-3-oxobutyl phosphate and 5-amino-6-(D-ribitylamino)uracil
Step 1 of 2: 6,7-dimethyl-8-ribityllumazine synthase (EC 2.5.1.78). Genes: ribH (DFQ59_10723, A0A369C2T0)
  (2S)-2-hydroxy-3-oxobutyl phosphate + 5-amino-6-(D-ribitylamino)uracil = 6,7-dimethyl-8-(1-D-ribityl)lumazine + phosphate + 2 H2O + H(+) [RHEA:26152]

Pathway: riboflavin biosynthesis (cofactor biosynthesis) in Thioalbus denitrificans.
